One subsystem of Gut microbiome atlas model msp_1010, a genome-scale metabolic model of unclassified Lachnospiraceae (metagenomic species pangenome msp_1010): 9 reactions.
The model file names no subsystems; reactions are grouped by the subsystem or pathway that their identifiers have in BiGG, VMH, KEGG or MetaCyc, so a group may be only a fragment of its pathway.

1. UDP-N-acetylmuramoyl-L-alanyl-D-glutamyl-L-lysine:alanyl-D-alanine, EC 6.3.2.10
   ATP + Ala-Ala + UDP-N-acetylmuramoyl-L-alanyl-D-glutamyl-L-lysine → ADP + Phosphate + H+ + UDP-N-acetylmuramoyl-L-alanyl-D-glutamyl-L-lysyl-D-alanyl-D-alanine  (cytosol)

2. UDP-N-acetylmuramoyl-L-alanyl-D-glutamyl-L-lysine:alanyl-D-alanine, EC 6.3.2.10
   ATP + Ala-Ala + UDP-N-acetylmuramoyl-L-alanyl-gamma-D-glutamyl-L-lysine → ADP + Phosphate + H+ + UDPMurAc(oyl-L-Ala-D-gamma-Glu-L-Lys-D-Ala-D-Ala)  (cytosol)

3. UDPMurAc(oyl-L-Ala-D-gamma-Glu-L-Lys-D-Ala-D-Ala):undecaprenyl-, EC 2.7.8.13
   Undecaprenylphosphate + UDPMurAc(oyl-L-Ala-D-gamma-Glu-L-Lys-D-Ala-D-Ala) ⇌ UMP + MurAc(oyl-L-Ala-D-gamma-Glu-L-Lys-D-Ala-D-Ala)-diphospho- undecaprenol  (cytosol)

4. UDPMurAc(oyl-L-Ala-D-gamma-Glu-L-Lys-D-Ala-D-Ala):undecaprenyl-, EC 2.7.8.13
   Undecaprenylphosphate + UDP-N-acetylmuramoyl-L-alanyl-D-glutamyl-6-carboxy-L-lysyl-D-alanyl- D-alanine ⇌ UMP + Undecaprenyl-diphospho-N-acetylmuramoyl-L-alanyl-D-glutamyl-meso-2-6-diaminopimeloyl-D-alanyl-D-alanine  (cytosol)

5. UDP-N-acetylglucosamine-N-acetylmuramyl-(pentapeptide)pyrophosphoryl-undecaprenol N-acetylglucosamine transferase, EC 2.4.1.227
   UDP-N-acetylglucosamine + Undecaprenyl-diphospho-N-acetylmuramoyl-L-alanyl-D-glutamyl-meso-2-6-diaminopimeloyl-D-alanyl-D-alanine ⇌ UDP + Undecaprenyl-diphospho-N-acetylmuramoyl--N-acetylglucosamine-L-ala-D-glu-meso-2-6-diaminopimeloyl-D-ala-D-ala  (cytosol)

6. UDP-N-acetylglucosamine-N-acetylmuramyl-(pentapeptide)pyrophosphoryl-undecaprenol N-acetylglucosamine transferase, EC 2.4.1.227
   UDP-N-acetylglucosamine + MurAc(oyl-L-Ala-D-gamma-Glu-L-Lys-D-Ala-D-Ala)-diphospho- undecaprenol ⇌ UDP + Undecaprenyl-diphospho-N-acetylmuramoyl-(N-acetylglucosamine)-L-alanyl-gamma-D-glutamyl-L-lysyl-D-alanyl-D-alanine  (cytosol)

7. Undecaprenyl-diphospho-N-acetylmuramoyl-(N-acetylglucosamine)-, EC 6.3.1.2
   ATP + NH3 + Undecaprenyl-diphospho-N-acetylmuramoyl-(N-acetylglucosamine)-L-alanyl-gamma-D-glutamyl-L-lysyl-D-alanyl-D-alanine → ADP + Phosphate + H+ + Undecaprenyl-diphospho-N-acetylmuramoyl-(N-acetylglucosamine)-L-alanyl-D-isoglutaminyl-L-lysyl-D-alanyl-D-alanine  (cytosol)

8. ATP:undecaprenol phosphotransferase, EC 2.7.1.66
   ATP + Undecaprenol → ADP + Undecaprenylphosphate  (cytosol)

9. Undecaprenyl-diphosphate phosphohydrolase, EC 3.6.1.27
   H2O + Bactoprenyl diphosphate → Phosphate + H+ + Undecaprenylphosphate  (cytosol)

Subsystem: Peptidoglycan biosynthesis